One subsystem of EMBL GEMs Runella zeae DSM 19591, a genome-scale metabolic model of Runella zeae DSM 19591: 5 reactions and 2 genes.
The model file names no subsystems; reactions are grouped by the subsystem or pathway that their identifiers have in BiGG, VMH, KEGG or MetaCyc, so a group may be only a fragment of its pathway.

reaction | equation | compartment | EC | gene rule | PMID
4 hydroxyphenylacetate 3 monooxygenase FADH2 | FADH2 + O2 + 4-Hydroxyphenylacetate => FAD + H2O + 3-4-Dihydroxyphenylacetate | cytosol | 1.14.14.9 | - | -
3 4 dihydroxyphenylacetate 2 3 dioxygenase | O2 + 3-4-Dihydroxyphenylacetate => H+ + 2-Hydroxy-5-carboxymethylmuconate-Semialdehyde | cytosol | 1.13.11.15 | - | -
4 carboxy 2 hydroxymuconate 6 semialdehyde dehydrogenase | H2O + NAD+ + 2-Hydroxy-5-carboxymethylmuconate-Semialdehyde => 2 H+ + NADH + 5-Carboxymethyl-2-hydroxymuconate | cytosol | 1.2.1.60 | - | -
5 carboxymethyl 2 hydroxymuconate delta isomerase | 5-Carboxymethyl-2-hydroxymuconate => 5-Carboxy-2-oxohept-3-enedioate | cytosol | 5.3.3.10 | WP_028667149.1 | -
5 carboxy 2 oxohept 3 enedioate decarboxylation | H+ + 5-Carboxy-2-oxohept-3-enedioate => CO2 + 2-Hydroxyhepta-2-4-dienedioate | cytosol | - | WP_028665608.1 | -

Subsystem: 4 hydroxyphenylacetate catabolism